TCA cycle in Mycoavidus cysteinexigens B1EB

Genome GCF_003966915.1 (Betaproteobacteria); 11 of 16 orthologous groups present.

- GltA, Citrate synthase (COG0372; EC 2.3.3.16): MCB1EB_RS09545 (WP_026921343.1, 433 aa)
- AcnA, Aconitase A (COG1048; EC 4.2.1.3): MCB1EB_RS09600 (WP_045364818.1, 911 aa)
- Icd, Isocitrate dehydrogenase (COG0538; EC 1.1.1.42): MCB1EB_RS10970 (WP_045364291.1, 418 aa)
- LeuB, Isocitrate dehydrogenase (COG0473; EC 1.1.1.42): MCB1EB_RS09540 (WP_045366343.1, 357 aa)
- SucA, 2-oxoglutarate dehydrogenase complex, dehydrogenase (E1) component (COG0567; EC 1.2.4.2): MCB1EB_RS05630 (WP_045362255.1, 951 aa)
- SucD, Succinyl-CoA synthetase, alpha subunit (COG0074; EC 6.2.1.5): MCB1EB_RS10145 (WP_026921444.1, 293 aa)
- SucC, Succinyl-CoA synthetase, beta subunit (COG0045; EC 6.2.1.5): MCB1EB_RS10150 (WP_045364616.1, 386 aa)
- SdhA, Succinate dehydrogenase, flavoprotein subunit (COG1053; EC 1.3.5.1): MCB1EB_RS09560 (WP_045364830.1, 591 aa)
- SdhB/FrdB, Succinate dehydrogenase, Fe-S protein subunit (COG0479; EC 1.3.5.1): MCB1EB_RS09555 (WP_026921345.1, 234 aa)
- FumC, Fumarase hydratase, class II (COG0114; EC 4.2.1.2): MCB1EB_RS00195 (WP_045363884.1, 465 aa)
- Mdh, Malate dehydrogenase (COG0039; EC 1.1.1.37): MCB1EB_RS09590 (WP_045364823.1, 327 aa)
Not found in this genome: AcnB (COG1049), IcdM (COG2838), TtdA (COG1951), FumA (COG1838), AllD (COG2055)
